Chorismate biosynthesis in Edaphobacter aggregans

Class: Metabolic intermediate biosynthesis. Proteins placed by automatic annotation (unreviewed entries).

Sub-pathway: chorismate from D-erythrose 4-phosphate and phosphoenolpyruvate
Step 1 of 7: 3-deoxy-7-phosphoheptulonate synthase (EC 2.5.1.54). Genes: EDE15_1013 (A0A3R9PQD4)
  D-erythrose 4-phosphate + phosphoenolpyruvate + H2O = 7-phospho-2-dehydro-3-deoxy-D-arabino-heptonate + phosphate [RHEA:14717]
Step 2 of 7: 3-dehydroquinate synthase (EC 4.2.3.4). Genes: aroB (EDE15_1494, A0A3R9NSX4)
  7-phospho-2-dehydro-3-deoxy-D-arabino-heptonate = 3-dehydroquinate + phosphate [RHEA:21968]
Step 3 of 7: 3-dehydroquinate dehydratase (EC 4.2.1.10); shikimate dehydrogenase (NADP(+)) (EC 1.1.1.25). Genes: aroE (EDE15_3888, A0A3R9NWC0)
  3-dehydroquinate = 3-dehydroshikimate + H2O [RHEA:21096]
  shikimate + NADP(+) = 3-dehydroshikimate + NADPH + H(+) [RHEA:17737]
Step 5 of 7: shikimate kinase (EC 2.7.1.71). Genes: aroK (EDE15_1748, A0A3R9PRH5), aroK (EDE15_1391, A0A428MFZ1)
  shikimate + ATP = 3-phosphoshikimate + ADP + H(+) [RHEA:13121]
Step 6 of 7: 3-phosphoshikimate 1-carboxyvinyltransferase (EC 2.5.1.19). Genes: aroA (EDE15_0257, A0A428MD96)
  3-phosphoshikimate + phosphoenolpyruvate = 5-O-(1-carboxyvinyl)-3-phosphoshikimate + phosphate [RHEA:21256]
Step 7 of 7: chorismate synthase (EC 4.2.3.5). Genes: aroC (EDE15_1502, A0A428MGD3)
  5-O-(1-carboxyvinyl)-3-phosphoshikimate = chorismate + phosphate [RHEA:21020]
